Organism: Micromonospora siamensis. Proteins placed by automatic annotation (unreviewed entries).

Member: D-glycero-beta-D-manno-heptose 1-phosphate adenylyltransferase (EC 2.7.7.70). Genes: GA0074704_1052 (A0A1C5H4J6)
  D-glycero-beta-D-manno-heptose 1-phosphate + ATP + H(+) = ADP-D-glycero-beta-D-manno-heptose + diphosphate [RHEA:27465]
Other members. Genes: GA0074704_2729 (A0A1C5I2C6)

Pathway: LPS core biosynthesis (bacterial outer membrane biogenesis) in Micromonospora siamensis.
